volatile esters biosynthesis (during fruit ripening)

Organism: Hordeum vulgare subsp. vulgare
Source: BarleyCyc enzyme list, placed on PMN pathways by enzyme name (computationally predicted pathway/genome database)

Identifier: PWY-6801
Synonyms: ethylene-stimulated fruit ester biosynthesis
Pathway class: Metabolic Clusters; Phenylpropanoid Derivative Biosynthesis
Expected taxonomic range: Viridiplantae
Expected taxonomic range: Viridiplantae
References: PMID 21450321, 9177311, 20189207

Summary (from the reference record of this pathway):
The plant hormone ethylene plays an important role in the fruit ripening stages of climacteric fruits. It triggers the formation of complex sets of flavor and aroma volatiles at specific stages of fruit ripening [PMID 9177311]. In kiwi fruits, volatile esters are formed by the action of acyltransferases belonging to BAHD (benzyl alcohol-acetyl-, anthocyanin-O-hydroxy-cinnamoyl-, anthranilate-N-hydroxycinnamoyl/benzoyl-, deacetyl-vindoline) superfamily. The BAHD proteins use Coenzyme A (CoA)-thioesters as acyl donors, and one sub group of alcohol acyltransferases produce volatile esters that are associated with fruity aroma. The alcohol acylation of ripening specific acyltransferases was molecularly analyzed [PMID 21450321]. The fruit ester profiles of the kiwifruit cultivars reach peak levels at the soft end of their eating firmness stage [PMID 9177311]. Methylsulfanyl alkanoate and benzoate esters are part of the volatile profiles of kiwifruit [PMID 20189207]. ethanol is the major alcohol detected in kiwi cultivars and nearly 50% of volatile esters are ethyl esters. About this pathway The changes of volatile profiles in response to ethylene is well researched, and the above pathway documents the volatile ester formation during specific fruit ripening stages. The substrate preferences of the alcohol acyltransferase (AAT) was analyzed and found to be variable in the AAT transcripts of kiwifruit. AT16 possessed benzoyl-CoA:alcohol O-acyltransferase activity and AT9 has an acetyl-CoA:alcohol O-acyltransferase activity. Although ethanol is the main alcohol in ripe kiwifruit, AT16 and AT9 were more reactive with n-butanol as compared to ethanol [PMID 21450321].

Steps:
1. butan-1-ol + acetyl-CoA => butyl acetate + coenzyme A (EC 2.3.1.84; RXN-12362)
   enzyme: butanol acetyltransferase, encoded by HORVU.MOREX.r3.3HG0231330
2. benzyl alcohol + benzoyl-CoA => benzyl benzoate + coenzyme A (EC 2.3.1.196; RXN-6724)
   enzyme: benzoyl-CoA:benzyl alcohol benzoyltransferase, encoded by HORVU.MOREX.r3.2HG0116510, HORVU.MOREX.r3.5HG0497860, HORVU.MOREX.r3.5HG0497890, HORVU.MOREX.r3.5HG0505470, HORVU.MOREX.r3.4HG0408250, HORVU.MOREX.r3.7HG0655290, HORVU.MOREX.r3.7HG0655300, HORVU.MOREX.r3.4HG0409220, HORVU.MOREX.r3.6HG0541190, HORVU.MOREX.r3.1HG0075500, HORVU.MOREX.r3.4HG0414970, HORVU.MOREX.r3.7HG0714690, HORVU.MOREX.r3.7HG0714720, HORVU.MOREX.r3.1HG0048080, HORVU.MOREX.r3.1HG0048090, HORVU.MOREX.r3.2HG0180310, HORVU.MOREX.r3.1HG0061170, HORVU.MOREX.r3.2HG0096100, HORVU.MOREX.r3.2HG0096350, HORVU.MOREX.r3.2HG0204040, HORVU.MOREX.r3.7HG0725530
3. benzoyl-CoA + butan-1-ol => butyl benzoate + coenzyme A (EC 2.3.1.84; RXN-18667)
   enzyme: benzoyl-CoA:butanol benzoyltransferase, encoded by HORVU.MOREX.r3.2HG0103790
4. propanoyl-CoA + butan-1-ol => butyl propanoate + coenzyme A (EC 2.3.1.84; RXN-18668)
   enzyme: propanoyl-CoA:butanol O-propanoyltransferase, encoded by HORVU.MOREX.r3.3HG0231330
5. acetyl-CoA + propan-1-ol => propyl acetate + coenzyme A (EC 2.3.1.84; RXN-18669)
   enzyme: acetyl-CoA:propanol O-acetyltransferase, encoded by HORVU.MOREX.r3.3HG0231330
6. propanoyl-CoA + ethanol => ethyl propanoate + coenzyme A (EC 2.3.1.84; RXN-18670)
   enzyme: propanoyl-CoA:ethanol O-propanoyltransferase, encoded by HORVU.MOREX.r3.3HG0231330
7. benzoyl-CoA + propan-1-ol => propyl benzoate + coenzyme A (EC 2.3.1.84; RXN-18671)
   no enzyme is linked to this step in the database

Genes (23): HORVU.MOREX.r3.3HG0231330, HORVU.MOREX.r3.2HG0116510, HORVU.MOREX.r3.5HG0497860, HORVU.MOREX.r3.5HG0497890, HORVU.MOREX.r3.5HG0505470, HORVU.MOREX.r3.4HG0408250, HORVU.MOREX.r3.7HG0655290, HORVU.MOREX.r3.7HG0655300, HORVU.MOREX.r3.4HG0409220, HORVU.MOREX.r3.6HG0541190, HORVU.MOREX.r3.1HG0075500, HORVU.MOREX.r3.4HG0414970, HORVU.MOREX.r3.7HG0714690, HORVU.MOREX.r3.7HG0714720, HORVU.MOREX.r3.1HG0048080, HORVU.MOREX.r3.1HG0048090, HORVU.MOREX.r3.2HG0180310, HORVU.MOREX.r3.1HG0061170, HORVU.MOREX.r3.2HG0096100, HORVU.MOREX.r3.2HG0096350, HORVU.MOREX.r3.2HG0204040, HORVU.MOREX.r3.7HG0725530, HORVU.MOREX.r3.2HG0103790
